DTDP-L-rhamnose biosynthesis in Aurantibacter aestuarii

Class: Carbohydrate biosynthesis. Proteins placed by automatic annotation (unreviewed entries).

Member: dTDP-4-dehydrorhamnose 3,5-epimerase (EC 5.1.3.13). Genes: rfbC (C7H52_03080, A0A2T1NCY2)
  dTDP-4-dehydro-6-deoxy-alpha-D-glucose = dTDP-4-dehydro-beta-L-rhamnose [RHEA:16969]
Member: dTDP-4-dehydrorhamnose reductase (EC 1.1.1.133). Genes: C7H52_08725 (A0A2T1N922), rfbD (C7H52_03075, A0A2T1NCW1)
  dTDP-beta-L-rhamnose + NADP(+) = dTDP-4-dehydro-beta-L-rhamnose + NADPH + H(+) [RHEA:21796]
